AGORA2 Bacteroides stercoris ERR2230094: Vitamin B6 metabolism
Organism: Bacteroides stercoris ERR2230094
10 reactions and 7 genes.

reaction | equation | compartment | EC | gene rule | PMID
Erythrose 4-phosphate dehydrogenase | D-Erythrose 4-phosphate + H2O + NAD+ <-> 4-Phospho-D-erythronate + 2 H+ + NADH | cytosol | 1.2.1.72 | ERR2230094.contigs.RAST.CDS.3019 | -
Erythronate 4-phosphate (4per) dehydrogenase | 4-Phospho-D-erythronate + NAD+ <-> H+ + NADH + 2-Oxo-3-hydroxy-4-phosphobutanoate | cytosol | 1.1.1.290 | ERR2230094.contigs.RAST.CDS.3397 | -
O-Phospho-4-hydroxy-L-threonine:2-oxoglutarate aminotransferase | L-glutamate + 2-Oxo-3-hydroxy-4-phosphobutanoate <-> 2-Oxoglutarate + O-Phospho-4-hydroxy-L-threonine | cytosol | 2.6.1.52 | ERR2230094.contigs.RAST.CDS.1142 | -
4-Hydroxy-L-threonine synthase | H2O + O-Phospho-4-hydroxy-L-threonine -> 4-Hydroxy-L-threonine + phosphate | cytosol | 4.2.3.1 | ERR2230094.contigs.RAST.CDS.613 | -
NAD-dependent threonine 4-phosphate dehydrogenase | NAD+ + O-Phospho-4-hydroxy-L-threonine <-> 2-Amino-3-oxo-4-phosphonooxybutyrate + H+ + NADH | cytosol | 1.1.1.262 | ERR2230094.contigs.RAST.CDS.2283 | -
pyridoxine 5-phosphate synthase | 3-Amino-2-oxopropyl phosphate + 1-deoxy-D-xylulose 5-phosphate -> 2 H2O + H+ + Pyridoxine 5-phosphate + phosphate | cytosol | 2.6.99.2 | ERR2230094.contigs.RAST.CDS.2907 | -
Pyridoxine 5-Phosphate Oxidase | O2 + Pyridoxine 5-phosphate -> Hydrogen peroxide + Pyridoxal 5-phosphate | cytosol | 1.4.3.5 | ERR2230094.contigs.RAST.CDS.2466 | -
pyridoxine 5-phosphate oxidase (anaerboic | NAD+ + Pyridoxine 5-phosphate -> H+ + NADH + Pyridoxal 5-phosphate | cytosol | 1.4.3.5 | - | -
Pyridoxine biosynthesis glutamine amidotransferase | Glyceraldehyde 3-phosphate + L-glutamine + D-ribulose 5-phosphate(2-) -> L-glutamate + 3 H2O + H+ + phosphate + Pyridoxal 5-phosphate | cytosol | 2.4.2.- | - | -
Pyridoxamine 5-Phosphate Oxidase | H2O + O2 + Pyridoxamine 5-phosphate -> Hydrogen peroxide + Ammonium + Pyridoxal 5-phosphate | cytosol | 1.4.3.5 | ERR2230094.contigs.RAST.CDS.2466 | -

Genes: ERR2230094.contigs.RAST.CDS.613, ERR2230094.contigs.RAST.CDS.3019, ERR2230094.contigs.RAST.CDS.1142, ERR2230094.contigs.RAST.CDS.2466, ERR2230094.contigs.RAST.CDS.2907, ERR2230094.contigs.RAST.CDS.3397, ERR2230094.contigs.RAST.CDS.2283